Organism: Oryza brachyantha
Source: MapMan bin assignment (PLAZA 5.0)

Genes assigned to this bin (1):
- LOC102717870 (tubulin-folding cofactor A)

MapMan bin: Cytoskeleton organisation > actin and tubulin folding > post-CCT Tubulin folding pathway > TFC tubulin folding cofactors > cofactor (TFC-A)
Identifier: 20.3.3.1.1
Parent bin: Cytoskeleton organisation > actin and tubulin folding > post-CCT Tubulin folding pathway > TFC tubulin folding cofactors
